# Lipoic acid metabolism - Corynebacterium flavescens
KEGG pathway cfc00785
Organism: Corynebacterium flavescens (Prokaryotes > Bacteria > Actinomycetota > Corynebacterium)
The steps and any description are KEGG's general ones. This genome's genes are matched to them by orthology.
Class: Metabolism > Metabolism of cofactors and vitamins

Pyruvate oxidation, pyruvate => acetyl-CoA (module M00307, complete in this genome)
1) Pyruvate + Thiamin diphosphate => 2-(alpha-Hydroxyethyl)thiamine diphosphate. Pyruvate + Thiamin diphosphate <=> 2-(alpha-Hydroxyethyl)thiamine diphosphate + CO2 (R00014, EC 1.2.4.1). Catalysed by pyruvate dehydrogenase E1 component: CFLV_08765.
2) 2-(alpha-Hydroxyethyl)thiamine diphosphate + Enzyme N6-(lipoyl)lysine <=> [Dihydrolipoyllysine-residue acetyltransferase] S-acetyldihydrolipoyllysine + Thiamin diphosphate (R03270, EC 1.2.4.1). Catalysed by pyruvate dehydrogenase E1 component: CFLV_08765.
3) [Dihydrolipoyllysine-residue acetyltransferase] S-acetyldihydrolipoyllysine => Acetyl-CoA + Enzyme N6-(dihydrolipoyl)lysine. Acetyl-CoA + Enzyme N6-(dihydrolipoyl)lysine <=> CoA + [Dihydrolipoyllysine-residue acetyltransferase] S-acetyldihydrolipoyllysine (R02569, EC 2.3.1.12). Catalysed by pyruvate dehydrogenase E2 component (dihydrolipoyllysine-residue acetyltransferase): CFLV_10905, CFLV_08465.
- Alternative to steps 1-3: Pyruvate => Acetyl-CoA. Pyruvate + CoA + NAD+ <=> Acetyl-CoA + CO2 + NADH + H+ (R00209, EC 1.2.1.104). Catalysed by pyruvate dehydrogenase E1 component: CFLV_08765; dihydrolipoyl dehydrogenase: CFLV_10900, CFLV_01625; pyruvate dehydrogenase E2 component (dihydrolipoyllysine-residue acetyltransferase): CFLV_10905, CFLV_08465.
4) Enzyme N6-(dihydrolipoyl)lysine <=> Enzyme N6-(lipoyl)lysine. Enzyme N6-(dihydrolipoyl)lysine + NAD+ <=> Enzyme N6-(lipoyl)lysine + NADH + H+ (R07618, EC 1.8.1.4). Catalysed by dihydrolipoyl dehydrogenase: CFLV_10900, CFLV_01625.

Lipoic acid biosynthesis, plants and bacteria, octanoyl-ACP => dihydrolipoyl-E2/H (module M00881, complete in this genome)
1) Octanoyl-[acp] => [Lipoyl-carrier protein E2]-N6-octanoyl-L-lysine. Octanoyl-[acp] + Lipoyl-carrier protein E2 <=> [Lipoyl-carrier protein E2]-N6-octanoyl-L-lysine + Acyl-carrier protein (R12427, EC 2.3.1.181). Catalysed by lipoyl(octanoyl) transferase: CFLV_08490.
2) [Lipoyl-carrier protein E2]-N6-octanoyl-L-lysine => Enzyme N6-(dihydrolipoyl)lysine. [Lipoyl-carrier protein E2]-N6-octanoyl-L-lysine + [Fe-S] cluster scaffold protein carrying a [4Fe-4S]2+ cluster + 2 S-Adenosyl-L-methionine + 2 Reduced [2Fe-2S] ferredoxin + 8 H+ <=> Enzyme N6-(dihydrolipoyl)lysine + [Fe-S] cluster scaffold protein + 2 Hydrogen sulfide + 4 Fe2+ + 2 L-Methionine + 2 5'-Deoxyadenosine + 2 Oxidized [2Fe-2S] ferredoxin (R12423, EC 2.8.1.8). Catalysed by lipoyl synthase: CFLV_08495.
3) From the substrate of step 1: Octanoyl-[acp] => [Glycine cleavage system H]-N6-octanoyl-L-lysine. Octanoyl-[acp] + Glycine cleavage system H <=> [Glycine cleavage system H]-N6-octanoyl-L-lysine + Acyl-carrier protein (R12428, EC 2.3.1.181). Catalysed by lipoyl(octanoyl) transferase: CFLV_08490.
4) [Glycine cleavage system H]-N6-octanoyl-L-lysine => Dihydrolipoylprotein. [Glycine cleavage system H]-N6-octanoyl-L-lysine + [Fe-S] cluster scaffold protein carrying a [4Fe-4S]2+ cluster + 2 S-Adenosyl-L-methionine + 2 Reduced [2Fe-2S] ferredoxin + 8 H+ <=> Dihydrolipoylprotein + [Fe-S] cluster scaffold protein + 2 Hydrogen sulfide + 4 Fe2+ + 2 L-Methionine + 2 5'-Deoxyadenosine + 2 Oxidized [2Fe-2S] ferredoxin (R12424, EC 2.8.1.8). Catalysed by lipoyl synthase: CFLV_08495.

Glycine cleavage system (module M00621, complete in this genome)
1) Glycine + Lipoylprotein <=> [Protein]-S8-aminomethyldihydrolipoyllysine + CO2 (R03425, EC 1.4.4.2). Catalysed by glycine cleavage system P protein (glycine dehydrogenase): CFLV_08475.
2) [Protein]-S8-aminomethyldihydrolipoyllysine + Tetrahydrofolate <=> Dihydrolipoylprotein + 5,10-Methylenetetrahydrofolate + Ammonia (R04125, EC 2.1.2.10). Catalysed by glycine cleavage system T protein (aminomethyltransferase): CFLV_08480.
3) Dihydrolipoylprotein <=> Lipoylprotein. Dihydrolipoylprotein + NAD+ <=> Lipoylprotein + NADH + H+ (R03815, EC 1.8.1.4). Catalysed by dihydrolipoyl dehydrogenase: CFLV_10900, CFLV_01625.
4) From the substrate of step 2: Glycine + Tetrahydrofolate => Ammonia + 5,10-Methylenetetrahydrofolate. Glycine + Tetrahydrofolate + NAD+ <=> 5,10-Methylenetetrahydrofolate + Ammonia + CO2 + NADH + H+ (R01221, EC 1.4.1.27). Catalysed by glycine cleavage system P protein (glycine dehydrogenase): CFLV_08475; dihydrolipoyl dehydrogenase: CFLV_10900, CFLV_01625; glycine cleavage system T protein (aminomethyltransferase): CFLV_08480; glycine cleavage system H protein: CFLV_08485.

Further reactions
- 2-Oxoglutarate + Thiamin diphosphate => 3-Carboxy-1-hydroxypropyl-ThPP. 2-Oxoglutarate + Thiamin diphosphate <=> 3-Carboxy-1-hydroxypropyl-ThPP + CO2 (R00621, EC 1.2.4.2). Catalysed by multifunctional 2-oxoglutarate metabolism enzyme: kgd (CFLV_04900).
- 3-Carboxy-1-hydroxypropyl-ThPP + Enzyme N6-(lipoyl)lysine <=> [Dihydrolipoyllysine-residue succinyltransferase] S-succinyldihydrolipoyllysine + Thiamin diphosphate (R03316, EC 1.2.4.2). Catalysed by multifunctional 2-oxoglutarate metabolism enzyme: kgd.
- [Dihydrolipoyllysine-residue succinyltransferase] S-succinyldihydrolipoyllysine => Succinyl-CoA + Enzyme N6-(dihydrolipoyl)lysine. Succinyl-CoA + Enzyme N6-(dihydrolipoyl)lysine <=> CoA + [Dihydrolipoyllysine-residue succinyltransferase] S-succinyldihydrolipoyllysine (R02570, EC 2.3.1.61). Catalysed by multifunctional 2-oxoglutarate metabolism enzyme: kgd.
- (R)-Lipoate => Lipoyl-AMP. ATP + (R)-Lipoate <=> Diphosphate + Lipoyl-AMP (R07770, EC 6.3.1.20). Catalysed by lipoate---protein ligase: CFLV_04725.
- Octanoic acid => [Lipoyl-carrier protein E2]-N6-octanoyl-L-lysine. ATP + Octanoic acid + Lipoyl-carrier protein E2 <=> [Lipoyl-carrier protein E2]-N6-octanoyl-L-lysine + AMP + Diphosphate (R12429, EC 6.3.1.20). Catalysed by lipoate---protein ligase: CFLV_04725.
- (R)-Lipoate => Lipoylprotein. ATP + (R)-Lipoate + Glycine cleavage system H <=> Lipoylprotein + AMP + Diphosphate (R12433, EC 6.3.1.20). Catalysed by lipoate---protein ligase: CFLV_04725.
- Dihydrolipoate => Dihydrolipoyl-AMP. ATP + Dihydrolipoate <=> Dihydrolipoyl-AMP + Diphosphate (R12434). Catalysed by lipoate---protein ligase: CFLV_04725.
- (R)-Lipoate => Enzyme N6-(lipoyl)lysine. ATP + (R)-Lipoate + Lipoyl-carrier protein E2 <=> Enzyme N6-(lipoyl)lysine + AMP + Diphosphate (R12449, EC 6.3.1.20). Catalysed by lipoate---protein ligase: CFLV_04725.

Modules complete in this genome
- Glycine cleavage system (M00621)
- Pyruvate oxidation, pyruvate => acetyl-CoA (M00307)
- Lipoic acid biosynthesis, plants and bacteria, octanoyl-ACP => dihydrolipoyl-E2/H (M00881)
